One subsystem of EMBL GEMs Streptomyces yeochonensis CN732, a genome-scale metabolic model of Streptomyces yeochonensis CN732: 8 reactions and 14 genes.
The model file names no subsystems; reactions are grouped by the subsystem or pathway that their identifiers have in BiGG, VMH, KEGG or MetaCyc, so a group may be only a fragment of its pathway.

- Cys-Gly + H2O => L-Cysteine + Glycine in the cytosol. Alanyl aminopeptidase (cys-gly) (EC 3.4.13.18), encoded by WP_037906243.1 or WP_037906873.1 or WP_037918410.1.
- L-Cysteine + H2O => Hydrogen sulfide + Ammonium + Pyruvate in the cytosol. Cysteine Desulfhydrase (EC 4.4.1.8), encoded by WP_078901263.1.
- O-Acetyl-L-serine + Hydrogen sulfide => Acetate + L-Cysteine + H+ in the cytosol. Cysteine synthase (EC 2.5.1.65), encoded by WP_037907081.1 or WP_037910510.1.
- ATP + GTP + H2O + Sulfate => Adenosine 5'-phosphosulfate + GDP + Phosphate + Diphosphate in the cytosol. Sulfate adenyltransferase (EC 2.7.7.4), encoded by WP_037912358.1 or (WP_037908280.1 and WP_037908281.1).
- Adenosine 5'-phosphosulfate + ATP => ADP + H+ + 3'-Phosphoadenylyl sulfate in the cytosol. Adenylyl-sulfate kinase (EC 2.7.1.25), encoded by WP_078901141.1 or (WP_037908280.1 and WP_037908281.1).
- 3'-Phosphoadenylyl sulfate + Reduced thioredoxin => 2 H+ + Adenosine 3',5'-bisphosphate + Sulfite + Oxidized thioredoxin in the cytosol. Phosphoadenylyl-sulfate reductase (thioredoxin) (EC 1.8.4.8), encoded by WP_037914760.1 or WP_037916237.1 or WP_078901142.1.
- H2O + Adenosine 3',5'-bisphosphate => AMP + Phosphate in the cytosol. 3',5'-bisphosphate nucleotidase (EC 3.1.3.7), no gene assigned.
- Acetyl-CoA + L-Serine <=> O-Acetyl-L-serine + CoA in the cytosol. Serine O-acetyltransferase (EC 2.3.1.30), encoded by WP_078901408.1.

Genes: WP_078901141.1, WP_037908280.1, WP_037908281.1, WP_037906243.1, WP_037906873.1, WP_037918410.1, WP_078901263.1, WP_037907081.1, WP_037910510.1, WP_037914760.1, WP_037916237.1, WP_078901142.1, WP_037912358.1, WP_078901408.1

Subsystem: Cysteine Metabolism